Organism: Brevinematales bacterium NS, genome GCA_025266855.1 (Spirochaetota); 6 of 9 orthologous groups of one pathway present.

- FolE2, GTP cyclohydrolase II (COG1469; EC 3.5.4.16): BREVNS_2332 (QJR23082.1, 259 aa)
  GTP + H2O = 7,8-dihydroneopterin 3'-triphosphate + formate + H(+)
- NIF3, GTP cyclohydrolase II (COG0327; EC 3.5.4.16): BREVNS_1955 (QJR22705.1, 243 aa)
  GTP + H2O = 7,8-dihydroneopterin 3'-triphosphate + formate + H(+)
- PhoA, Alkaline phosphatase (COG1785; EC 3.1.3.1): BREVNS_0345 (QJR21095.1, 380 aa), BREVNS_0564 (QJR21314.1, 541 aa)
  a phosphate monoester + H2O = an alcohol + phosphate
- FolK, 7,8-dihydro-6-hydroxymethylpterin-pyrophosphokinase (COG0801; EC 2.7.6.3): BREVNS_0744 (QJR21494.1, 161 aa)
  6-hydroxymethyl-7,8-dihydropterin + ATP = (7,8-dihydropterin-6-yl)methyl diphosphate + AMP + H(+)
- FolP, Dihydropteroate synthase (COG0294; EC 2.5.1.15): BREVNS_0343 (QJR21093.1, 412 aa)
  (7,8-dihydropterin-6-yl)methyl diphosphate + 4-aminobenzoate = 7,8-dihydropteroate + diphosphate
- FolC, Folylpolyglutamate synthase/Dihydrofolate synthase (COG0285; EC 6.3.2.12;EC 6.3.2.17): BREVNS_0776 (QJR21526.1, 413 aa)
  7,8-dihydropteroate + L-glutamate + ATP = 7,8-dihydrofolate + ADP + phosphate + H(+); (6S)-5,6,7,8-tetrahydrofolyl-(gamma-L-Glu)(n) + L-glutamate + ATP = (6S)-5,6,7,8-tetrahydrofolyl-(gamma-L-Glu)(n+1) + ADP + phosphate + H(+)
Not found in this genome: FolE (COG0302), FolB (COG1539), FolA (COG0262)

Pathway or system: Folate biosynthesis.
